One subsystem of AGORA2 Treponema denticola H 22, a genome-scale metabolic model of Treponema denticola H 22, version 2.01: 14 reactions and 8 genes.

1. 1-deoxy-D-xylulose 5-phosphate synthase, EC 4.1.3.37
   Glyceraldehyde 3-phosphate + H+ + Pyruvate => CO2 + 1-deoxy-D-xylulose 5-phosphate  (cytosol)
   Genes: HMPREF9726_RS03240

2. 1-deoxy-D-xylulose reductoisomerase, reversible, EC 1.1.1.267
   1-deoxy-D-xylulose 5-phosphate + H+ + NADPH <=> 2-C-methyl-D-erythritol 4-phosphate + NADP+  (cytosol)
   Genes: HMPREF9726_RS05250

3. 2-C-methyl-D-erythritol 4-phosphate cytidylyltransferase, EC 2.7.7.60
   2-C-methyl-D-erythritol 4-phosphate + CTP + H+ => 4-(cytidine 5-diphospho)-2-C-methyl-D-erythritol + Diphosphate  (cytosol)
   Genes: HMPREF9726_RS04990

4. 4-(cytidine 5-diphospho)-2-C-methyl-D-erythritol kinase, EC 2.7.1.148
   4-(cytidine 5-diphospho)-2-C-methyl-D-erythritol + ATP => 2-phospho-4-(cytidine 5-diphospho)-2-C-methyl-D-erythritol + ADP + H+  (cytosol)
   Genes: HMPREF9726_RS00660

5. 2-C-methyl-D-erythritol 2,4-cyclodiphosphate synthase, EC 4.6.1.12
   2-phospho-4-(cytidine 5-diphospho)-2-C-methyl-D-erythritol => 2-C-methyl-D-erythritol 2,4-cyclodiphosphate + CMP  (cytosol)
   Genes: HMPREF9726_RS04995

6. 2C-methyl-D-erythritol 2,4 cyclodiphosphate dehydratase, EC 1.17.7.1
   2-C-methyl-D-erythritol 2,4-cyclodiphosphate + NADH => 1-hydroxy-2-methyl-2-(E)-butenyl 4-diphosphate + H2O + NAD+  (cytosol)
   Genes: HMPREF9726_RS00340

7. 1-hydroxy-2-methyl-2-(E)-butenyl 4-diphosphate reductase (dmpp), EC 1.17.1.2
   1-hydroxy-2-methyl-2-(E)-butenyl 4-diphosphate + H+ + NADH => Dimethylallyl diphosphate + H2O + NAD+  (cytosol)
   Genes: HMPREF9726_RS12410

8. 4-hydroxy-3-methylbut-2-enyl diphosphate reductase (NADP), reversible, EC 1.17.1.2
   1-hydroxy-2-methyl-2-(E)-butenyl 4-diphosphate + H+ + NADPH <=> Dimethylallyl diphosphate + H2O + NADP+  (cytosol)
   Genes: HMPREF9726_RS12410

9. 1-hydroxy-2-methyl-2-(E)-butenyl 4-diphosphate reductase (ipdp), EC 1.17.1.2
   1-hydroxy-2-methyl-2-(E)-butenyl 4-diphosphate + H+ + NADH => H2O + Isopentenyl diphosphate + NAD+  (cytosol)
   Genes: HMPREF9726_RS12410

10. geranylgeranyltranstransferase, EC 2.5.1.81
   2-trans,6-trans,10-trans-geranylgeranyl diphosphate(3-) + Isopentenyl diphosphate => all-trans-Pentaprenyl diphosphate + Diphosphate  (cytosol)
   Genes: HMPREF9726_RS03305

11. trans-pentaprenyltranstransferase, EC 2.5.1.90
   Isopentenyl diphosphate + all-trans-Pentaprenyl diphosphate => all-trans-Hexaprenyl diphosphate + Diphosphate  (cytosol)
   Genes: HMPREF9726_RS03305

12. trans-hexaprenyltranstransferase, EC 2.5.1.30
   all-trans-Hexaprenyl diphosphate + Isopentenyl diphosphate => all-trans-Heptaprenyl diphosphate + Diphosphate  (cytosol)
   Genes: unknown gene and HMPREF9726_RS03305

13. all-trans-Heptaprenyltransferase, EC 2.5.1.90
   all-trans-Heptaprenyl diphosphate + Isopentenyl diphosphate => all-trans-Octaprenyl diphosphate + Diphosphate  (cytosol)

14. isopentenyl-diphosphateNAD(P)+ oxidoreductase, EC 1.17.1.2
   1-hydroxy-2-methyl-2-(E)-butenyl 4-diphosphate + H+ + NADPH => H2O + Isopentenyl diphosphate + NADP+  (cytosol)
   Genes: HMPREF9726_RS12410

Subsystem: Terpenoid backbone biosynthesis